Organism: Rickettsia prowazekii Madrid E, genome GCF_000195735.1 (Alphaproteobacteria); 9 of 14 orthologous groups of one pathway present.

- GlnS, Glutamyl-tRNA synthetase (COG0008; EC 6.1.1.17): RP_RS01650 (WP_004597439.1, 447 aa), RP_RS03160 (WP_004599177.1, 470 aa)
  tRNA(Glu) + L-glutamate + ATP = L-glutamyl-tRNA(Glu) + AMP + diphosphate
- HemB, Delta-aminolevulinic acid dehydratase (porphobilinogen synthase) (COG0113; EC 4.2.1.24): RP_RS02720 (WP_004599058.1, 330 aa)
  2 5-aminolevulinate = porphobilinogen + 2 H2O + H(+)
- HemC, Porphobilinogen deaminase (COG0181; EC 2.5.1.61): RP_RS02355 (WP_004597702.1, 299 aa)
  4 porphobilinogen + H2O = hydroxymethylbilane + 4 NH4(+)
- HemD, Uroporphyrinogen-III synthase (COG1587; EC 4.2.1.75): RP_RS02395 (WP_004597715.1, 269 aa)
  hydroxymethylbilane = uroporphyrinogen III + H2O
- HemE, Uroporphyrinogen-III decarboxylase (COG0407; EC 4.1.1.37): RP_RS04555 (WP_004596714.1, 345 aa)
  uroporphyrinogen III + 4 H(+) = coproporphyrinogen III + 4 CO2
- HemF, Coproporphyrinogen III oxidase, oxygen-dependent (COG0408; EC 1.3.3.3): RP_RS04540 (WP_004596721.1, 279 aa)
  coproporphyrinogen III + O2 + 2 H(+) = protoporphyrinogen IX + 2 CO2 + 2 H2O
- HemN, Coproporphyrinogen III oxidase, SAM-dependent (COG0635; EC 1.3.98.3): RP_RS00885 (WP_010886226.1, 399 aa)
  coproporphyrinogen III + 2 S-adenosyl-L-methionine = protoporphyrinogen IX + 2 5'-deoxyadenosine + 2 L-methionine + 2 CO2
- HemJ, Protoporphyrinogen oxidase HemJ (COG1981; EC 1.3.99.-): RP_RS04545 (WP_004599693.1, 145 aa)
- HemH, Protoheme ferro-lyase (ferrochelatase) (COG0276; EC 4.99.1.1): RP_RS04550 (WP_015508361.1, 342 aa)
Not found in this genome: HemA (COG0373), HemL (COG0001), FldA (COG0716), HemY (COG1232), CysG2 (COG1648)

Pathway or system: Heme biosynthesis.
